Organism: Musa acuminata
Source: MapMan bin assignment (PLAZA 5.0)

Terpenoids (113):
Ma07_g27260, Ma04_g04760, Ma02_g24770, Ma01_g20780, Ma06_g26590, Ma08_g15720, Ma08_g11970, Ma10_g01930, Ma07_g25100, Ma07_g20730, Ma10_g30660, Ma08_g06750, Ma01_g05310, Ma10_g25610, Ma02_g05330, Ma07_g15690, Ma09_g11420, Ma03_g29760, Ma09_g21540, Ma04_g19490, Ma07_g20740, Ma08_g27400, Ma07_g20710, Ma07_g03830, Ma09_g20310,
Ma06_g23770, Ma06_g13460, Ma00_g04500, Ma01_g12430, Ma01_g21550, Ma04_g08150, Ma11_g07140, Ma08_g04890, Ma05_g26990, Ma09_g22750, Ma00_g02690, Ma08_g04910, Ma07_g27230, Ma11_g02800, Ma04_g09820, Ma01_g04300, Ma08_g34050, Ma04_g04680, Ma03_g21680, Ma07_g18650, Ma11_g19880, Ma00_g00410, Ma04_g18130, Ma11_g17130, Ma06_g17700,
Ma10_g30640, Ma04_g07700, Ma03_g30980, Ma04_g17820, Ma09_g09640, Ma07_g27240, Ma04_g07710, Ma04_g17660, Ma07_g18570, Ma01_g17990, Ma06_g22010, Ma08_g04770, Ma06_g13430, Ma06_g25700, Ma02_g15360, Ma07_g20680, Ma10_g25410, Ma07_g18640, Ma05_g05920, Ma11_g03950, Ma07_g27220, Ma04_g07690, Ma03_g26930, Ma06_g06860, Ma04_g29610,
Ma01_g00210, Ma04_g04670, Ma08_g16510, Ma08_g04920, Ma06_g02920, Ma03_g27020, Ma02_g21730, Ma07_g20750, Ma11_g01170, Ma04_g07660, Ma10_g17260, Ma04_g07720, Ma10_g30620, Ma07_g22130, Ma01_g09710, Ma10_g17210, Ma07_g20720, Ma04_g07680, Ma07_g20270, Ma00_g03090, Ma07_g20700, Ma05_g14980, Ma07_g11750, Ma07_g18560, Ma04_g33790,
Ma07_g20660, Ma06_g22730, Ma06_g33250, Ma09_g21200, Ma04_g08140, Ma02_g04740, Ma09_g23490, Ma02_g14320, Ma08_g04870, Ma11_g17520, Ma09_g20050, Ma09_g00920, Ma03_g26140

Phenolics (101):
Ma10_g12450, Ma05_g16090, Ma07_g05170, Ma08_g09150, Ma09_g04770, Ma08_g12620, Ma07_g17200, Ma10_g25110, Ma05_g20900, Ma04_g17380, Ma03_g30790, Ma04_g03730, Ma06_g10570, Ma08_g09180, Ma10_g20510, Ma03_g32330, Ma04_g12600, Ma10_g20580, Ma11_g21760, Ma05_g05980, Ma07_g03540, Ma04_g20980, Ma04_g05890, Ma02_g00760, Ma11_g21180,
Ma10_g20570, Ma10_g20590, Ma06_g09770, Ma10_g23740, Ma02_g16120, Ma02_g18840, Ma08_g24030, Ma08_g26160, Ma08_g09170, Ma05_g09980, Ma07_g13890, Ma11_g02650, Ma04_g31060, Ma08_g14940, Ma03_g10340, Ma01_g04420, Ma09_g15390, Ma05_g16480, Ma01_g08740, Ma04_g20880, Ma03_g06970, Ma10_g23590, Ma07_g16010, Ma03_g23650, Ma02_g19720,
Ma04_g10620, Ma07_g29070, Ma05_g32080, Ma03_g01020, Ma08_g08320, Ma06_g08600, Ma03_g04860, Ma10_g13130, Ma10_g20600, Ma06_g31080, Ma05_g27150, Ma02_g04650, Ma11_g21950, Ma05_g03720, Ma08_g12090, Ma02_g12040, Ma06_g12370, Ma02_g02610, Ma07_g13140, Ma04_g36640, Ma07_g19640, Ma10_g18980, Ma10_g23730, Ma05_g12600, Ma05_g03850,
Ma10_g23710, Ma03_g31570, Ma11_g14940, Ma03_g00220, Ma07_g08310, Ma11_g15660, Ma09_g06500, Ma06_g17870, Ma10_g20560, Ma02_g24860, Ma04_g23390, Ma07_g03650, Ma08_g01380, Ma08_g34740, Ma06_g09780, Ma03_g13320, Ma03_g13720, Ma10_g12390, Ma10_g25120, Ma06_g05120, Ma07_g13130, Ma08_g09160, Ma08_g08370, Ma09_g23330, Ma01_g18930,
Ma10_g21770

Betaines (2):
Ma09_g15520 Ma07_g21070

MapMan bin: Secondary metabolism
Identifier: 9
Child terms with annotated genes: Secondary metabolism > terpenoids (113); Secondary metabolism > phenolics (101); Secondary metabolism > betaines (2)
